Organism: Paroceanicella profunda. Proteins placed by automatic annotation (unreviewed entries).

Member: glutathione gamma-glutamate hydrolase (EC 3.4.19.13); gamma-glutamyltransferase (EC 2.3.2.2). Genes: ggt (FDP22_01290, A0A5B8FTY2)
  glutathione + H2O = L-cysteinylglycine + L-glutamate [RHEA:28807]
  an N-terminal (5-L-glutamyl)-[peptide] + an alpha-amino acid = 5-L-glutamyl amino acid + an N-terminal L-alpha-aminoacyl-[peptide] [RHEA:23904]
  an S-substituted glutathione + H2O = an S-substituted L-cysteinylglycine + L-glutamate [RHEA:59468]
Member: glutathione gamma-glutamate hydrolase (EC 3.4.19.13); gamma-glutamyltransferase (EC 2.3.2.2). Genes: ggt (FDP22_13570, A0A5B8G105)
  an S-substituted glutathione + H2O = an S-substituted L-cysteinylglycine + L-glutamate [RHEA:59468]
  an N-terminal (5-L-glutamyl)-[peptide] + an alpha-amino acid = 5-L-glutamyl amino acid + an N-terminal L-alpha-aminoacyl-[peptide] [RHEA:23904]
  glutathione + H2O = L-cysteinylglycine + L-glutamate [RHEA:28807]

Pathway: glutathione metabolism (sulfur metabolism) in Paroceanicella profunda.
